# Methionine Biosynthesis (SMP0394249)

Organism: Prevotella disiens FB035-09AN
Category: Metabolite Pathway / Metabolic
Propagated by homology from SMP0000834

## Description
This pathway shows the biosynthesis of methionine, which is an energy-costly process. Lysine biosynthesis produces L-Aspartate-semialdehyde, which later on is catalyzed to L-homoserine by bifunctional aspartokinase (also named homoserine dehydrogenase) 1 and 2. Homoserine is then activated by O-succinylation to form O-succinyl-L-homoserine via homoserine O-succinyltransferase (metA). Combining with L-cysteine, O-succinyl-L-homoserine form L-cystathionine and succinic acid by cystathionine gamma-synthase (metB). Cleavage of L-cystathionine by cystathionine beta-lyase (metC) or Protein MalY(as ) generates two small molecules: homocysteine and 2-aminoprop-2-enoate. Methionine synthase(MetH) or 5-methyltetrahydropteroyltriglutamate--homocysteine methyltransferase(MetE) will catalyzehomocysteine to form the final product: methionine. In E.coli, MetH can only function with existence of cobalamin (Vitamin B12), which can be available in the guy; without cobalamin, MetE will not be repressed so that it will catalyze the methionine. Methionine can be transported out of cell (into periplasmic space) by leucine efflux transporter.

## Genes in the diagram
HMPREF9296_1502, HMPREF9296_1429, HMPREF9296_2420, ileS, HMPREF9296_0769, HMPREF9296_2075, trxB, HMPREF9296_0080, glnS

## Compounds and other labels in the diagram
2-aminoprop-2-enoate; Coenzyme A; Homocysteine; Hydrogen Ion; L-Aspartate-semialdehyde; L-Cystathionine; L-Cysteine; L-Homoserine; L-Methionine;  N5-methyl--tetrahydropteroyl tri-L-glutamate; NADP; NADPH; O-succinyl-L-homoserine; S-Methylmethionine; Succinic acid; Succinyl-CoA; Tetrahydropteroyltri-L-glutamate